A KEGG organism pathway
Organism: Paenibacillus tundrae (Prokaryotes > Bacteria > Bacilli > Paenibacillus)
Projected from a reference pathway through KEGG orthologs, so not all of it need apply to this organism.
Only part of this genome's gene assignments is listed here.

Reactions
- (1R,6S)-1,6-Dihydroxycyclohexa-2,4-diene-1-carboxylate => Catechol. (1R,6S)-1,6-Dihydroxycyclohexa-2,4-diene-1-carboxylate + NAD+ <=> Catechol + NADH + CO2 + H+ (R00813, EC 1.3.1.25). Catalysed by dihydroxycyclohexadiene carboxylate dehydrogenase: V6W81_15400.

Name of this pathway: Benzoate degradation - Paenibacillus tundrae
KEGG pathway ptun00362
Class: Metabolism > Xenobiotics biodegradation and metabolism
